Gut microbiome atlas model msp_0917: Benzoate degradation
Organism: unclassified Clostridiales 5 (metagenomic species pangenome msp_0917)
10 reactions.
The model file names no subsystems; reactions are grouped by the subsystem or pathway that their identifiers have in BiGG, VMH, KEGG or MetaCyc, so a group may be only a fragment of its pathway.

- 4-Carboxy-4-hydroxy-2-oxoadipate => Pyruvate + Oxaloacetate in the cytosol. 4-Hydroxy-4-carboxymethyl-2-oxoglutarate pyruvate-lyase (EC 4.1.3.17), no gene assigned.
- 2 Pyruvate => Parapyruvate in the cytosol. 4-Hydroxy-4-methyl-2-oxoglutarate pyruvate-lyase (EC 4.1.3.17), no gene assigned.
- NADPH + O2 + H+ + 4-Hydroxybenzoate => H2O + NADP + Protocatechuate in the cytosol. 4-hydroxybenzoate,NADH:oxygen oxidoreductase (3-hydroxylating) (EC 1.14.13.2, 1.14.13.33), no gene assigned.
- O2 + Protocatechuate => 2 H+ + 3-Carboxy-cis,cis-muconate in the cytosol. Protocatechuate:oxygen 3,4-oxidoreductase (decyclizing) (EC 1.13.11.3), no gene assigned.
- 4-Carboxymuconolactone <=> H+ + 3-Carboxy-cis,cis-muconate in the cytosol. 2-Carboxy-2,5-dihydro-5-oxofuran-2-acetate lyase (decyclizing) (EC 5.5.1.2), no gene assigned.
- NADPH + H+ + Acetoacetyl-CoA => NADP + (S)-3-Hydroxybutyryl-CoA in the cytosol. (S)-3-Hydroxybutanoyl-CoA:NADP+ oxidoreductase (EC 1.1.1.157), no gene assigned.
- H+ + 4-Carboxymuconolactone <=> CO2 + 3-oxoadipate-enol-lactone in the cytosol. 4-Carboxymuconolactone carboxy-lyase (EC 4.1.1.44), no gene assigned.
- H2O + 3-oxoadipate-enol-lactone => H+ + 3-Oxoadipate in the cytosol. 4-Carboxymethylbut-3-en-4-olide enol-lactonohydrolase (EC 3.1.1.24), no gene assigned.
- Succinyl-CoA + 3-Oxoadipate <=> Succinate + 3-Oxoadipyl-CoA in the cytosol. Succinyl-CoA:3-oxoadipate CoA-transferase (EC 2.8.3.6), no gene assigned.
- NADH + H+ + 2-Oxocyclohexane-1-carbonyl-CoA => NAD + 2-Hydroxycyclohexane-1-carboxyl-CoA in the cytosol. rxn03864 (EC 1.1.1.-), no gene assigned.